FAD biosynthesis in Pseudomonas caspiana

Class: Cofactor biosynthesis. Proteins placed by automatic annotation (unreviewed entries).

Sub-pathway: FAD from FMN
Step 1 of 1: FAD synthase (EC 2.7.7.2); riboflavin kinase (EC 2.7.1.26). Genes: AUC60_21710 (A0A1Y3NVX8)
  FMN + ATP + H(+) = FAD + diphosphate [RHEA:17237]
  riboflavin + ATP = FMN + ADP + H(+) [RHEA:14357]
